L-tryptophan biosynthesis in Pontiella sulfatireligans

Class: Amino-acid biosynthesis. Proteins placed by automatic annotation (unreviewed entries).

Sub-pathway: L-tryptophan from chorismate
Step 1 of 5: anthranilate synthase (EC 4.1.3.27). Genes: trpE (SCARR_02578, A0A6C2UJW7)
  chorismate + L-glutamine = anthranilate + pyruvate + L-glutamate + H(+) [RHEA:21732]
Step 2 of 5: anthranilate phosphoribosyltransferase (EC 2.4.2.18). Genes: trpD (SCARR_02038, A0A6C2UIN8)
  N-(5-phospho-beta-D-ribosyl)anthranilate + diphosphate = 5-phospho-alpha-D-ribose 1-diphosphate + anthranilate [RHEA:11768]
Step 3 of 5: phosphoribosylanthranilate isomerase (EC 5.3.1.24). Genes: trpF (SCARR_03582, A0A6C2UMX6)
  N-(5-phospho-beta-D-ribosyl)anthranilate = 1-(2-carboxyphenylamino)-1-deoxy-D-ribulose 5-phosphate [RHEA:21540]
Step 4 of 5: indole-3-glycerol-phosphate synthase (EC 4.1.1.48). Genes: trpC (SCARR_03664, A0A6C2UMU2)
  1-(2-carboxyphenylamino)-1-deoxy-D-ribulose 5-phosphate + H(+) = (1S,2R)-1-C-(indol-3-yl)glycerol 3-phosphate + CO2 + H2O [RHEA:23476]
Step 5 of 5: tryptophan synthase (EC 4.2.1.20). Genes: trpA (SCARR_00826, A0A6C2UFX3), trpB_1 (SCARR_01997, A0A6C2UKJ6), trpB_2 (SCARR_03579, A0A6C2UML6)
  (1S,2R)-1-C-(indol-3-yl)glycerol 3-phosphate + L-serine = D-glyceraldehyde 3-phosphate + L-tryptophan + H2O [RHEA:10532]
